One subsystem of EMBL GEMs Caryophanon latum DSM 14151, a genome-scale metabolic model of Caryophanon latum DSM 14151: 4 reactions and 6 genes.
The model file names no subsystems; reactions are grouped by the subsystem or pathway that their identifiers have in BiGG, VMH, KEGG or MetaCyc, so a group may be only a fragment of its pathway.

reaction | equation | compartment | EC | gene rule | PMID
Glutamine synthetase | ATP + L-Glutamate + Ammonium -> ADP + L-Glutamine + H+ + Phosphate | cytosol | 6.3.1.2 | WP_066462614.1 or WP_066462673.1 | -
Glutamate synthase (NADPH) | 2-Oxoglutarate + L-Glutamine + H+ + Nicotinamide adenine dinucleotide phosphate - reduced -> 2 L-Glutamate + Nicotinamide adenine dinucleotide phosphate | cytosol | 1.4.1.13 | WP_066462414.1 and WP_066462420.1 | -
Glutamate dehydrogenase  NAD | L-Glutamate + H2O + Nicotinamide adenine dinucleotide -> 2-Oxoglutarate + H+ + Nicotinamide adenine dinucleotide - reduced + Ammonium | cytosol | 1.4.1.4 | WP_066465657.1 | -
Glutamate dehydrogenase (NADP) | L-Glutamate + H2O + Nicotinamide adenine dinucleotide phosphate <-> 2-Oxoglutarate + H+ + Nicotinamide adenine dinucleotide phosphate - reduced + Ammonium | cytosol | 1.4.1.4 | WP_066464807.1 | -

Genes: WP_066462614.1, WP_066462673.1, WP_066465657.1, WP_066464807.1, WP_066462414.1, WP_066462420.1

Subsystem: Glutamate metabolism